AGORA2 Peptostreptococcus stis DSM 17678: Pyrimidine catabolism
Organism: Peptostreptococcus stis DSM 17678
8 reactions and 9 genes.
Reactions are grouped by the subsystem they have in other AGORA2 strains.

1. dCTP aminohydrolase (dUMP-forming)
   dCTP + 2 H2O -> dUMP + Ammonium + Diphosphate  (cytoplasm)
   Genes: g.2602.peg.252

2. Deoxycytidine Deaminase, EC 3.5.4.5
   Deoxycytidine + H2O + H+ -> Deoxyuridine + Ammonium  (cytoplasm)
   Genes: g.2602.peg.252 or g.2602.peg.94

3. NAD dependent dihydoorotic acid dehydrogenase
   (S)-dihydroorotate + NAD+ -> H+ + NADH + Orotate  (cytoplasm)
   Genes: 596315.3.1512_10.peg or 596315.3.1513_11.peg

4. DUTP Diphosphatase, EC 3.6.1.-, 3.6.1.23, 3.6.1.9
   dUTP + H2O -> dUMP + H+ + Diphosphate  (cytoplasm)
   Genes: g.2602.peg.206 or g.2602.peg.723

5. P1,P4-Bis(5-nucleosyl)-tetraphosphate nucleotidohydrolase, EC 3.6.1.17
   H2O + P1,P4-Bis(5-uridyl) tetraphosphate; UppppU <-> 2 H+ + UMP + UTP  (cytoplasm)
   Genes: g.2602.peg.616 or g.2602.peg.890

6. Cytidine Deaminase, EC 3.5.4.5
   Cytidine + H2O + H+ -> Ammonium + Uridine  (cytoplasm)
   Genes: g.2602.peg.252 or g.2602.peg.94

7. Pyrimidine-Nucleoside Phosphorylase (Uracil), EC 2.4.2.2, 2.4.2.3
   phosphate + Uridine <-> alpha-D-Ribose 1-phosphate + uracil  (cytoplasm)
   Genes: g.2602.peg.722

8. pyrimidine-nucleoside phosphorylase (cytosine), EC 2.4.2.2
   cytosine + alpha-D-Ribose 1-phosphate -> Cytidine + phosphate  (cytoplasm)
   Genes: g.2602.peg.722